EMBL GEMs Bacillus soli NBRC 102451: Alternate Carbon Metabolism
Organism: Bacillus soli NBRC 102451
90 reactions and 88 genes.
The model file names no subsystems; reactions are grouped by the subsystem or pathway that their identifiers have in BiGG, VMH, KEGG or MetaCyc, so a group may be only a fragment of its pathway.

- H+ + NADH + 2-Dehydro-D-gluconate => D-Gluconate + NAD+ in the cytosol. 2-dehydro-D-gluconate reductase (NADH), encoded by WP_066062332.1.
- 5-Dehydro-D-gluconate + H+ + NADPH <=> D-Gluconate + NADP+ in the cytosol. 5-dehydro-D-gluconate reductase (EC 1.1.1.69), encoded by WP_066064599.1 or WP_066068124.1.
- ATP + D-Gluconate => 6-Phospho-D-gluconate + ADP + H+ in the cytosol. Gluconokinase (EC 2.7.1.12), encoded by WP_066068129.1.
- H+ + NADPH + 2-Dehydro-D-gluconate => D-Gluconate + NADP+ in the cytosol. 2-dehydro-D-gluconate reductase (NADPH) (EC 1.1.1.215), encoded by WP_066062332.1.
- H2O + 2-Hydroxyhepta-2-4-dienedioate => 2,4-Dihydroxyhept-2-enedioate in the cytosol. 2hh24dd hydratase, encoded by WP_066069722.1.
- 2,4-Dihydroxyhept-2-enedioate => Pyruvate + Succinic semialdehyde in the cytosol. 2,4-dihydroxyhept-2-ene-1,7-dioic acid aldolase (EC 4.1.2.52), no gene assigned.
- Arbutin 6-phosphate + H2O => D-Glucose 6-phosphate + Hydroquinone in the cytosol. Arbutin 6-phosphate glucohydrolase (EC 3.2.1.86), encoded by WP_066066716.1.
- D-Glucose 1-phosphate <=> D-Glucose 6-phosphate in the cytosol. Phosphoglucomutase (EC 5.4.2.5), encoded by WP_066070790.1.
- D-Glucose 6-phosphate + UDPglucose => H+ + Alpha,alpha'-Trehalose 6-phosphate + UDP in the cytosol. Alpha,alpha-trehalose-phosphate synthase (UDP-forming) (EC 2.4.1.15), no gene assigned.
- H2O + Alpha,alpha'-Trehalose 6-phosphate => D-Glucose 6-phosphate + D-Glucose in the cytosol. Trehalose-6-phosphate hydrolase (EC 3.2.1.93), encoded by WP_066072625.1.
- NAD+ + Butanol <=> Butanal + H+ + NADH in the cytosol. Alcohol dehydrogenase (butanol) (EC 1.1.1, 1.1.1.-), encoded by WP_066066691.1.
- Butanal + H2O + NAD+ => Butyrate (n-C4:0) + 2 H+ + NADH in the cytosol. Aldehyde dehydrogenase (butanal, NAD), encoded by WP_066069731.1.
- Acetyl-CoA + Butyrate (n-C4:0) => Acetate + Butanoyl-CoA in the cytosol. Acetyl-CoA:butyrate-CoA transferase (EC 2.8.3.8), encoded by (WP_066069316.1 and WP_066069319.1) or (WP_066071582.1 and WP_066074539.1).
- H2O + NADP+ + Propanal => 2 H+ + NADPH + Propionate (n-C3:0) in the cytosol. Aldehyde dehydrogenase (propanal, NADP), encoded by WP_066072105.1.
- ADP + Propanoyl phosphate <=> ATP + Propionate (n-C3:0) in the cytosol. Propionate kinase (EC 2.7.2.15), encoded by WP_066063496.1.
- Allantoate + 2 H+ + 2 H2O => CO2 + 2 Ammonium + (-)-Ureidoglycolate in the cytosol. Allantoate amidohydrolase (EC 3.5.3.9), encoded by WP_066062296.1 or WP_066067652.1.
- N-Acetyl-D-mannosamine + ATP => N-Acetyl-D-mannosamine 6-phosphate + ADP + H+ in the cytosol. N-acetyl-D-mannosamine kinase (EC 2.7.1.60), encoded by WP_066065559.1.
- N-Acetyl-D-mannosamine 6-phosphate <=> N-Acetyl-D-glucosamine 6-phosphate in the cytosol. N-acetylmannosamine 6-phosphate epimerase (EC 5.1.3.9), encoded by WP_066070424.1.
- N-Acetyl-D-glucosamine 6-phosphate + H2O => Acetate + D-Glucosamine 6-phosphate in the cytosol. N-acetylglucosamine-6-phosphate deacetylase (EC 3.5.1.25), encoded by WP_066068059.1.
- D-Glucosamine 6-phosphate + H2O => D-Fructose 6-phosphate + Ammonium in the cytosol. Glucosamine-6-phosphate deaminase (EC 3.5.99.6), encoded by WP_066068062.1.
- D-Fructose 6-phosphate + H2O => D-Fructose + Phosphate in the cytosol. D-fructose 6-phosphate phosphatase, encoded by WP_066066803.1.
- ATP + D-Fructose => ADP + D-Fructose 6-phosphate + H+ in the cytosol. Hexokinase (D-fructose:ATP) (EC 2.7.1.4), encoded by WP_066070717.1 or WP_066070727.1 or WP_084374880.1.
- D-Mannitol 1-phosphate + NAD+ <=> D-Fructose 6-phosphate + H+ + NADH in the cytosol. Mannitol-1-phosphate 5-dehydrogenase (EC 1.1.1.17), encoded by WP_066070917.1 or WP_066071022.1.
- D-Mannose 6-phosphate <=> D-Fructose 6-phosphate in the cytosol. Mannose-6-phosphate isomerase (EC 5.3.1.8), encoded by WP_066064534.1 or WP_066067330.1.
- D Arabinose <=> D-Ribulose in the cytosol. L-fucose isomerase (EC 5.3.1.3), encoded by WP_066068948.1.
- L-Arabinose <=> L-Ribulose in the cytosol. L-arabinose isomerase (EC 5.3.1.4), no gene assigned.
- ATP + L-Ribulose => ADP + H+ + L-Ribulose 5-phosphate in the cytosol. L-ribulokinase (L-ribulose) (EC 2.7.1.16), no gene assigned.
- L-Ribulose 5-phosphate <=> D-Xylulose 5-phosphate in the cytosol. L-ribulose-phosphate 4-epimerase (EC 5.1.3.4), encoded by WP_066062647.1 or WP_066066934.1.
- H2O + 6pgg c => D-Glucose 6-phosphate + D-Glucose in the cytosol. 6-phospho-beta-glucosidase, encoded by WP_066066716.1.
- H2O + Cyclic diguanosine monophosphate => H+ + 5-Phosphoguanylyl(3->5)guanosine in the cytosol. 3,5-cyclic-nucleotide phosphodiesterase, encoded by WP_066067571.1 or WP_066069534.1 or WP_066069860.1 or WP_066074850.1 or WP_084374992.1.
- Cytidine + H2O => Cytosine + D-Ribose in the cytosol. Cytidine hydrolase (EC 3.2.2.8), encoded by WP_066073230.1.
- ATP + D-Ribose => ADP + H+ + Alpha-D-Ribose 5-phosphate in the cytosol. Ribokinase (EC 2.7.1.15), encoded by WP_066065132.1 or WP_066067391.1 or WP_066073244.1.
- Alpha-D-Ribose 1-phosphate <=> Alpha-D-Ribose 5-phosphate in the cytosol. Phosphopentomutase (EC 5.4.2, 5.4.2.2, 5.4.2.7), encoded by WP_066060808.1.
- H2O + Alpha-D-Ribose 5-phosphate => Phosphate + D-Ribose in the cytosol. Ribose 5-phosphate phosphatase, encoded by WP_066066803.1.
- ATP + Deoxyribose => 2-Deoxy-D-ribose 5-phosphate + ADP + H+ in the cytosol. Deoxyribokinase (EC 2.7.1.15), encoded by WP_066065132.1.
- 2-Deoxy-D-ribose 5-phosphate => Acetaldehyde + Glyceraldehyde 3-phosphate in the cytosol. Deoxyribose-phosphate aldolase (EC 4.1.2.4), encoded by WP_066064083.1 or WP_066068155.1 or WP_084374882.1.
- Acetaldehyde + H2O + NAD+ => Acetate + 2 H+ + NADH in the cytosol. Aldehyde dehydrogenase (acetaldehyde, NAD) (EC 1.2.1.5), encoded by WP_066069731.1 or WP_066072025.1 or WP_066072096.1 or WP_066072105.1 or WP_066073532.1 or WP_066073603.1.
- Acetaldehyde + H2O + NADP+ => Acetate + 2 H+ + NADPH in the cytosol. Aldehyde dehydrogenase (acetaldehyde, NADP) (EC 1.2.1.5), encoded by WP_066072105.1.
- D-Tagatose 1,6-biphosphate <=> Dihydroxyacetone phosphate + Glyceraldehyde 3-phosphate in the cytosol. Tagatose-bisphosphate aldolase (EC 4.1.2.40), no gene assigned.
- 2-Deoxy-D-ribose 1-phosphate <=> 2-Deoxy-D-ribose 5-phosphate in the cytosol. Phosphopentomutase 2 (deoxyribose) (EC 5.4.2.7), encoded by WP_066060808.1.
- H2O + Sucrose 6-phosphate => D-Fructose + D-Glucose 6-phosphate in the cytosol. Beta-fructofuranosidase (EC 3.2.1.26), no gene assigned.
- Formyl-CoA + Oxalate <=> Formate + Oxalyl-CoA in the cytosol. Formyl-CoA Transferase (EC 2.8.3.16), encoded by WP_066062040.1 or WP_066073816.1.
- ATP + D-Fructose 1-phosphate => ADP + D-Fructose 1,6-bisphosphate + H+ in the cytosol. Fructose-1-phosphate kinase (EC 2.7.1.56), encoded by WP_066061514.1.
- H2O + Melibiose => D-Galactose + D-Glucose in the cytosol. A-galactosidase (melibiose) (EC 3.2.1.22), encoded by WP_066069184.1.
- ATP + D-Galactose <=> ADP + Alpha-D-Galactose 1-phosphate + H+ in the cytosol. Galactokinase (EC 2.7.1.6), encoded by WP_066069103.1.
- Alpha-D-Galactose 1-phosphate + UDPglucose <=> D-Glucose 1-phosphate + UDPgalactose in the cytosol. UDPglucose--hexose-1-phosphate uridylyltransferase (EC 2.7.7.12), encoded by WP_066065740.1.
- UDPglucose <=> UDPgalactose in the cytosol. UDPglucose 4-epimerase (EC 5.1.3.2), encoded by WP_066062686.1 or WP_066066897.1 or WP_066067111.1 or WP_066067320.1 or WP_066067764.1.
- D-Glucarate => 5-Dehydro-4-deoxy-D-glucarate + H2O in the cytosol. Glucarate dehydratase (EC 4.2.1.40), encoded by WP_066074483.1.
- 5-Dehydro-4-deoxy-D-glucarate => 2-Hydroxy-3-oxopropanoate + Pyruvate in the cytosol. 5-dehydro-4-deoxyglucarate aldolase (EC 4.1.2.20), encoded by WP_066073642.1.
- Hydroxypyruvate <=> 2-Hydroxy-3-oxopropanoate in the cytosol. Hydroxypyruvate isomerase (EC 5.3.1.22), no gene assigned.
- D-Glucuronate <=> D-Fructuronate in the cytosol. Glucuronate isomerase (D-glucuronate) (EC 5.3.1.12), encoded by WP_066068105.1.
- D-Galacturonate <=> D-Tagaturonate in the cytosol. Glucuronate isomerase (D-galacturonate) (EC 5.3.1.12), encoded by WP_066068105.1.
- H+ + Hydroxypyruvate + NADH => (R)-Glycerate + NAD+ in the cytosol. Hydroxypyruvate reductase (NADH) (EC 1.1.1.81), encoded by WP_066062332.1 or WP_066065869.1.
- H+ + Hydroxypyruvate + NADPH => (R)-Glycerate + NADP+ in the cytosol. Hydroxypyruvate reductase (NADPH) (EC 1.1.1.81), encoded by WP_066062332.1.
- Myo-Inositol + NADP+ <=> H+ + NADPH + 2-Inosose in the cytosol. Ketoinositol reductase, encoded by WP_066066805.1.
- H2O + Lactose => D-Galactose + D-Glucose in the cytosol. B-galactosidase (EC 3.2.1.23), encoded by WP_066067069.1.
- H2O + Lactose => D-Galactose + D-Glucose in the periplasm. B-galactosidase (EC 3.2.1.23), encoded by WP_066073822.1.
- H2O + L-Lactaldehyde + NAD+ => 2 H+ + L-Lactate + NADH in the cytosol. Lactaldehyde dehydrogenase (EC 1.2.1.22), encoded by WP_066066691.1 or WP_066069731.1 or WP_066072105.1.
- H+ + L-Lactaldehyde + NADH <=> (S)-Propane-1,2-diol + NAD+ in the cytosol. Lacaldehyde reductase (S-propane-1,2-diol forming) (EC 1.1.1.77), no gene assigned.
- D-Malate + NAD+ => CO2 + NADH + Pyruvate in the cytosol. Malate decarboxylating oxidoreductase (decarboxylating) (EC 1.1.1.83), encoded by WP_066073477.1.
- H2O + Maltoheptaose => D-Glucose + Maltohexaose in the cytosol. Maltodextrin glucosidase (maltoheptaose) (EC 3.2.1.20), encoded by WP_066072625.1 or WP_066072627.1.
- H2O + Maltohexaose => D-Glucose + Maltopentaose in the cytosol. Maltodextrin glucosidase (maltohexaose) (EC 3.2.1.20), encoded by WP_066072625.1 or WP_066072627.1.
- H2O + Maltopentaose => D-Glucose + Maltotetraose in the cytosol. Maltodextrin glucosidase (maltopentaose) (EC 3.2.1.74), encoded by WP_066072625.1 or WP_066072627.1.
- H2O + Maltotetraose => D-Glucose + Maltotriose in the cytosol. Maltodextrin glucosidase (maltotetraose), encoded by WP_066072625.1 or WP_066072627.1.
- H2O + Maltotriose => D-Glucose + Maltose in the cytosol. Maltodextrin glucosidase (maltotriose) (EC 3.2.1.20), encoded by WP_066072625.1 or WP_066072627.1.
- Succinyl-CoA => (S)-Methylmalonyl-CoA in the cytosol. Methylmalonyl-CoA mutase, encoded by WP_066060721.1.
- H+ + (S)-Methylmalonyl-CoA => CO2 + Propanoyl-CoA in the cytosol. Methylmalonyl-CoA decarboxylase (EC 4.1.1.9), no gene assigned.
- 2-Oxobutanoate + CoA + Ferredoxin (oxidized form 4:2) <=> CO2 + H+ + Propanoyl-CoA + Ferredoxin (reduced form 4:2) in the cytosol. Pyruvate synthase, no gene assigned.
- 4-Methyl-2-oxopentanoate + CoA + Ferredoxin (oxidized form 4:2) <=> CO2 + H+ + Isovaleryl-CoA + Ferredoxin (reduced form 4:2) in the cytosol. 4-methyl-2-oxopentaoate dehydrogenase (ferredoxin), no gene assigned.
- Phosphate + Propanoyl-CoA => CoA + Propanoyl phosphate in the cytosol. Phosphate acetyltransferase (EC 2.3.1.8), encoded by WP_066072852.1.
- (R)-Methylmalonyl-CoA <=> (S)-Methylmalonyl-CoA in the cytosol. Methylmalonyl-CoA epimerase (EC 5.1.99.1), encoded by WP_066060742.1 or WP_066069574.1.
- Succinyl-CoA => (R)-Methylmalonyl-CoA in the cytosol. Methylmalonyl-CoA mutase (EC 5.4.99.2), encoded by WP_066060721.1 or (WP_066060718.1 and WP_066060721.1).
- H2O + 2-Oxopent-4-enoate => 4-Hydroxy-2-oxopentanoate in the cytosol. 2-oxopent-4-enoate hydratase (EC 4.2.1.80), encoded by WP_066069722.1 or WP_066072143.1.
- 4-Hydroxy-2-oxopentanoate => Acetaldehyde + Pyruvate in the cytosol. 4-hydroxy-2-oxopentanoate aldolase (EC 4.1.3.39), encoded by WP_066068841.1 or WP_066069719.1 or WP_066072161.1.
- H+ + NADPH + O2 + Phenylacetyl-CoA => H2O + NADP+ + Ring 1,2-epoxyphenylacetyl-CoA in the cytosol. Ring 1,2-phenylacetyl-CoA epoxidase (NADPH), no gene assigned.
- Ring 1,2-epoxyphenylacetyl-CoA <=> 2-oxepin-2(3H)-ylideneacetyl-CoA in the cytosol. Ring 1,2-epoxyphenylacetyl-CoA isomerase (oxepin-CoA forming), encoded by WP_066068318.1.
- 2-oxepin-2(3H)-ylideneacetyl-CoA + 2 H2O + NADP+ => 3-oxo-5,6-dehydrosuberyl-CoA + 2 H+ + NADPH in the cytosol. Oxepin-CoA hydrolase/ 3-oxo-5,6-dehydrosuberyl-CoA semialdehyde dehydrogenase (NADP+), no gene assigned.
- 3-oxo-5,6-dehydrosuberyl-CoA + CoA => 2,3-dehydroadipyl-CoA + Acetyl-CoA in the cytosol. 3-oxo-5,6-dehydrosuberyl-CoA thiolase (EC 2.3.1.223), encoded by WP_066068318.1 and WP_066069580.1.
- 2,3-dehydroadipyl-CoA + H2O <=> (3S)-3-Hydroxyadipyl-CoA in the cytosol. 2,3-dehydroadipyl-CoA hydratase (EC 4.2.1.17), encoded by WP_066067908.1.
- (3S)-3-Hydroxyadipyl-CoA + NAD+ <=> H+ + NADH + 3-Oxoadipyl-CoA in the cytosol. 3-hydroxyadipyl-CoA dehydrogenase (NAD+) (EC 1.1.1.35), encoded by WP_066067889.1.
- Acetoacetate + Acetyl-CoA => Acetoacetyl-CoA + Acetate in the cytosol. Acetyl-CoA:acetoacetyl-CoA transferase (EC 2.8.3.8), encoded by WP_066069316.1 and WP_066069319.1.
- Acetyl-CoA + Hexanoate (n-C6:0) => Acetate + Hexanoyl-CoA (n-C6:0CoA) in the cytosol. Acetyl-CoA:hexanoate-CoA transferase (EC 2.8.3.8), encoded by (WP_066069316.1 and WP_066069319.1) or (WP_066071582.1 and WP_066074539.1).
- ATP + D-Tagatose 6-phosphate => ADP + H+ + D-Tagatose 1,6-biphosphate in the cytosol. Phosphofructokinase (EC 2.7.1.56), encoded by WP_066063546.1.
- 2-Phosphoglycolate + H2O => Glycolate + Phosphate in the cytosol. Phosphoglycolate phosphatase (EC 3.1.3.18), encoded by WP_066065568.1 or WP_084375054.1.
- D-Mannose 1-phosphate <=> D-Mannose 6-phosphate in the cytosol. Phosphomannomutase (EC 5.4.2.8), encoded by WP_066068185.1.
- H2O + Sucrose => D-Fructose + D-Glucose in the cytosol. Sucrose hydrolyzing enzyme (EC 3.2.1.48), encoded by WP_066072625.1.
- H2O + Trehalose => 2 D-Glucose in the periplasm. Alpha,alpha-trehalase (periplasm) (EC 3.2.1.28), no gene assigned.
- H2O + Uridine => D-Ribose + Uracil in the cytosol. Uridine hydrolase (EC 3.2.2.3), encoded by WP_066073230.1.
- Glycerol 3-phosphate + H2O => Glycerol + Phosphate in the cytosol. Glycerol-3-phosphatase (EC 3.1.3.21), encoded by WP_066066803.1.
- ATP + Glycerol => ADP + Glycerol 3-phosphate + H+ in the cytosol. Glycerol kinase (EC 2.7.1.30), encoded by WP_066069187.1.